Organism: Pisum sativum
Source: MapMan bin assignment (PLAZA 5.0)

Genes assigned to this bin (1):
- Psat1g210240

MapMan bin: Protein homeostasis > ubiquitin-proteasome system > membrane-associated protein degradation > ER-associated protein degradation (ERAD) > substrate processing > deubiquinating protease (OTU1)
Identifier: 19.2.4.2.3.3
Parent bin: Protein homeostasis > ubiquitin-proteasome system > membrane-associated protein degradation > ER-associated protein degradation (ERAD) > substrate processing
